Glycerophospholipid metabolism in Bacillus amyloliquefaciens subsp amyloliquefaciens DC 12 (part 2 of 2)
Subsystem of AGORA2 Bacillus amyloliquefaciens subsp amyloliquefaciens DC 12, a genome-scale metabolic model of Bacillus amyloliquefaciens subsp amyloliquefaciens DC 12, version 2.01. It holds 182 reactions and 42 genes.

reaction | equation | compartment | EC | gene rule | PMID
anteisoheptadecanoyl-CDPdiacylglycerol-serine O-phosphatidyltransferase | CDP-1,2-dianteisoheptadecanoylglycerol (14-methyl-hexadecanoyl, anteiso-C17) + L-serine → CMP + H+ + Phosphatidylserine (14-methyl-hexadecanoyl, anteiso-C17) | cytosol | 2.7.8.8 | g.207940.CDS.3670 | -
anteisoheptadecanoyl-phosphatidylserine decarboxylase | H+ + Phosphatidylserine (14-methyl-hexadecanoyl, anteiso-C17) → CO2 + Phosphatidylethanolamine (14-methyl-hexadecanoyl, anteiso-C17) | cytosol | 4.1.1.65 | g.207940.CDS.3835 | -
anteisoheptadecanoyl-phosphatidic acid phosphatase | H2O + 1,2-dianteisoheptadecanoyl-sn-glycerol 3-phosphate (14-methyl-hexadecanoyl, anteiso-C17) → 1,2-Dianteisoheptadecanoyl-sn-glycerol + phosphate | cytosol | 3.1.3.4 | - | -
anteisoheptadecanoyl-UDP-glucosyltransferase (monoglucosyl) | 1,2-Dianteisoheptadecanoyl-sn-glycerol + UDPglucose ⇌ H+ + Monoglucosyl-1,2 dianteisoheptadecanoylglycerol + UDP | cytosol | - | g.207940.CDS.1827 | -
anteisoheptadecanoyl-UDP-glucosyltransferase (diglucosyl) | Monoglucosyl-1,2 dianteisoheptadecanoylglycerol + UDPglucose ⇌ Diglucosyl-1,2 dianteisoheptadecanoylglycerol + H+ + UDP | cytosol | - | g.207940.CDS.1827 | -
anteisoheptadecanoyl-Diacylglycerol kinase | 1,2-Dianteisoheptadecanoyl-sn-glycerol + ATP → ADP + H+ + 1,2-dianteisoheptadecanoyl-sn-glycerol 3-phosphate (14-methyl-hexadecanoyl, anteiso-C17) | cytosol | 2.7.1.107 | g.207940.CDS.1930 | -
isotetradecanoyl-glycerol-3-phosphate O-acyltransferase | Glycerol 3-phosphate + H+ + fa1coa,Iso-C14:0 CoA Isotetradecanoyl-CoA → 1-isotetradecanoyl-sn-glycerol 3-phosphate (12-methyl-tridecanoyl, iso-C14) + CoA | cytosol | 2.3.1.15 | (g.207940.CDS.277 or g.207940.CDS.577) and g.207940.CDS.1433 | -
isotetradecanoyl-1-acylglycerol-3-phosphate O-acyltransferase | 1-isotetradecanoyl-sn-glycerol 3-phosphate (12-methyl-tridecanoyl, iso-C14) + fa1coa,Iso-C14:0 CoA Isotetradecanoyl-CoA → CoA + H+ + 1,2-diisotetradecanoyl-sn-glycerol 3-phosphate (12-methyl-tridecanoyl, iso-C14) | cytosol | 2.3.1.51 | g.207940.CDS.409 | -
isotetradecanoyl-phosphatidate cytidylyltransferase | CTP + H+ + 1,2-diisotetradecanoyl-sn-glycerol 3-phosphate (12-methyl-tridecanoyl, iso-C14) → CDP-1,2-diisotetradecanoylglycerol (12-methyl-tridecanoyl, iso-C14) + Diphosphate | cytosol | 2.7.7.41 | g.207940.CDS.943 | -
isotetradecanoyl-CDPdiacylglycerolsn-glycerol-3-phosphate 3-phosphatidyltransferase | CDP-1,2-diisotetradecanoylglycerol (12-methyl-tridecanoyl, iso-C14) + Glycerol 3-phosphate → CMP + H+ + Phosphatidylglycerophosphate (12-methyltridecanoyl, iso-C14) | cytosol | 2.7.8.5 | g.207940.CDS.986 | -
isotetradecanoyl-CDPdiacylglycerol-serine O-phosphatidyltransferase | CDP-1,2-diisotetradecanoylglycerol (12-methyl-tridecanoyl, iso-C14) + L-serine → CMP + H+ + Phosphatidylserine (12-methyl-tridecanoyl, iso-C14) | cytosol | 2.7.8.8 | g.207940.CDS.3670 | -
isotetradecanoyl-phosphatidylserine decarboxylase | H+ + Phosphatidylserine (12-methyl-tridecanoyl, iso-C14) → CO2 + Phosphatidylethanolamine (12-methyl-tridecanoyl, iso-C14) | cytosol | 4.1.1.65 | g.207940.CDS.3835 | -
isopentadecanoyl-glycerol-3-phosphate O-acyltransferase | Glycerol 3-phosphate + H+ + fa3coa,Iso-C15:0 CoA Isopentadecanoyl-CoA → 1-isopentadecanoyl-sn-glycerol 3-phosphate (13-methyl-tetradecanoyl, iso-C15) + CoA | cytosol | 2.3.1.15 | (g.207940.CDS.577 or g.207940.CDS.277) and g.207940.CDS.1433 | -
isopentadecanoyl-1-acylglycerol-3-phosphate O-acyltransferase | 1-isopentadecanoyl-sn-glycerol 3-phosphate (13-methyl-tetradecanoyl, iso-C15) + fa3coa,Iso-C15:0 CoA Isopentadecanoyl-CoA → CoA + H+ + 1,2-diisopentadecanoyl-sn-glycerol 3-phosphate (13-methyl-tetradecanoyl, iso-C15) | cytosol | 2.3.1.51 | g.207940.CDS.409 | -
isopentadecanoyl-phosphatidate cytidylyltransferase | CTP + H+ + 1,2-diisopentadecanoyl-sn-glycerol 3-phosphate (13-methyl-tetradecanoyl, iso-C15) → CDP-1,2-diisopentadecanoylglycerol (13-methyl-tetradecanoyl, iso-C15) + Diphosphate | cytosol | 2.7.7.41 | g.207940.CDS.943 | -
isopentadecanoyl-CDPdiacylglycerolsn-glycerol-3-phosphate 3-phosphatidyltransferase | CDP-1,2-diisopentadecanoylglycerol (13-methyl-tetradecanoyl, iso-C15) + Glycerol 3-phosphate → CMP + H+ + Phosphatidylglycerophosphate (13-methyltetradecanoyl, iso-C15) | cytosol | 2.7.8.5 | g.207940.CDS.986 | -
isopentadecanoyl-CDPdiacylglycerol-serine O-phosphatidyltransferase | CDP-1,2-diisopentadecanoylglycerol (13-methyl-tetradecanoyl, iso-C15) + L-serine → CMP + H+ + Phosphatidylserine (13-methyl-tetradecanoyl, iso-C15) | cytosol | 2.7.8.8 | g.207940.CDS.3670 | -
isopentadecanoyl-phosphatidylserine decarboxylase | H+ + Phosphatidylserine (13-methyl-tetradecanoyl, iso-C15) → CO2 + Phosphatidylethanolamine (13-methyl-tetradecanoyl, iso-C15) | cytosol | 4.1.1.65 | g.207940.CDS.3835 | -
isohexadecanoyl-glycerol-3-phosphate O-acyltransferase | Glycerol 3-phosphate + H+ + fa6coa,Iso-C16:0 CoA Isohexadecanoyl-CoA → 1-isohexadecanoyl-sn-glycerol 3-phosphate (14-methyl-pentadecanoyl, iso-C16) + CoA | cytosol | 2.3.1.15 | (g.207940.CDS.277 or g.207940.CDS.577) and g.207940.CDS.1433 | -
isohexadecanoyl-1-acylglycerol-3-phosphate O-acyltransferase | 1-isohexadecanoyl-sn-glycerol 3-phosphate (14-methyl-pentadecanoyl, iso-C16) + fa6coa,Iso-C16:0 CoA Isohexadecanoyl-CoA → CoA + H+ + 1,2-diisohexadecanoyl-sn-glycerol 3-phosphate (14-methyl-pentadecanoyl, iso-C16) | cytosol | 2.3.1.51 | g.207940.CDS.409 | -
isohexadecanoyl-phosphatidate cytidylyltransferase | CTP + H+ + 1,2-diisohexadecanoyl-sn-glycerol 3-phosphate (14-methyl-pentadecanoyl, iso-C16) → CDP-1,2-diisohexadecanoylglycerol (14-methyl-pentadecanoyl, iso-C16) + Diphosphate | cytosol | 2.7.7.41 | g.207940.CDS.943 | -
isohexadecanoyl-CDPdiacylglycerolsn-glycerol-3-phosphate 3-phosphatidyltransferase | CDP-1,2-diisohexadecanoylglycerol (14-methyl-pentadecanoyl, iso-C16) + Glycerol 3-phosphate → CMP + H+ + Phosphatidylglycerophosphate (14-methylpentadecanoyl, iso-C16) | cytosol | 2.7.8.5 | g.207940.CDS.986 | -
isohexadecanoyl-CDPdiacylglycerol-serine O-phosphatidyltransferase | CDP-1,2-diisohexadecanoylglycerol (14-methyl-pentadecanoyl, iso-C16) + L-serine → CMP + H+ + Phosphatidylserine (14-methyl-pentadecanoyl, iso-C16) | cytosol | 2.7.8.8 | g.207940.CDS.3670 | -
isohexadecanoyl-phosphatidylserine decarboxylase | H+ + Phosphatidylserine (14-methyl-pentadecanoyl, iso-C16) → CO2 + Phosphatidylethanolamine (14-methyl-pentadecanoyl, iso-C16) | cytosol | 4.1.1.65 | g.207940.CDS.3835 | -
isoheptadecanoyl-glycerol-3-phosphate O-acyltransferase | Glycerol 3-phosphate + fa11coa, Iso-C17:0 CoA Isoheptadecanoyl-CoA → 1-isoheptadecanoyl-sn-glycerol 3-phosphate (15-methyl-hexadecanoyl, iso-C17) + CoA | cytosol | 2.3.1.15 | g.207940.CDS.1433 and (g.207940.CDS.577 or g.207940.CDS.277) | -
isoheptadecanoyl-1-acylglycerol-3-phosphate O-acyltransferase | 1-isoheptadecanoyl-sn-glycerol 3-phosphate (15-methyl-hexadecanoyl, iso-C17) + fa11coa, Iso-C17:0 CoA Isoheptadecanoyl-CoA → CoA + 1,2-diisoheptadecanoyl-sn-glycerol 3-phosphate (15-methyl-hexadecanoyl, iso-C17) | cytosol | 2.3.1.51 | g.207940.CDS.409 | -
isoheptadecanoyl-phosphatidate cytidylyltransferase | CTP + H+ + 1,2-diisoheptadecanoyl-sn-glycerol 3-phosphate (15-methyl-hexadecanoyl, iso-C17) → CDP-1,2-diisoheptadecanoylglycerol (15-methyl-hexadecanoyl, iso-C17) + Diphosphate | cytosol | 2.7.7.41 | g.207940.CDS.943 | -
isoheptadecanoyl-CDPdiacylglycerolsn-glycerol-3-phosphate 3-phosphatidyltransferase | CDP-1,2-diisoheptadecanoylglycerol (15-methyl-hexadecanoyl, iso-C17) + Glycerol 3-phosphate → CMP + H+ + Phosphatidylglycerophosphate (15-methyl-hexadecanoyl, iso-C17) | cytosol | 2.7.8.5 | g.207940.CDS.986 | -
isoheptadecanoyl-Phosphatidylglycerophosphate phosphohydrolase | H2O + Phosphatidylglycerophosphate (15-methyl-hexadecanoyl, iso-C17) → Phosphatidylglycerol (15-methyl-hexadecanoyl, iso-C17) + phosphate | cytosol | 3.1.3.27 | - | -
isoheptadecanoyl-CDPdiacylglycerol-serine O-phosphatidyltransferase | CDP-1,2-diisoheptadecanoylglycerol (15-methyl-hexadecanoyl, iso-C17) + L-serine → CMP + H+ + Phosphatidylserine (15-methyl-hexadecanoyl, iso-C17) | cytosol | 2.7.8.8 | g.207940.CDS.3670 | -
isoheptadecanoyl-phosphatidylserine decarboxylase | H+ + Phosphatidylserine (15-methyl-hexadecanoyl, iso-C17) → CO2 + Phosphatidylethanolamine (15-methyl-hexadecanoyl, iso-C17) | cytosol | 4.1.1.65 | g.207940.CDS.3835 | -
isoheptadecanoyl-phosphatidic acid phosphatase | H2O + 1,2-diisoheptadecanoyl-sn-glycerol 3-phosphate (15-methyl-hexadecanoyl, iso-C17) → 1,2-Diisoheptadecanoyl-sn-glycerol + phosphate | cytosol | 3.1.3.4 | - | -
isoheptadecanoyl-Diacylglycerol kinase | 1,2-Diisoheptadecanoyl-sn-glycerol + ATP → ADP + H+ + 1,2-diisoheptadecanoyl-sn-glycerol 3-phosphate (15-methyl-hexadecanoyl, iso-C17) | cytosol | 2.7.1.107 | g.207940.CDS.1930 | -
glycerol-3-phosphate cytidylyltransferase | CTP + Glycerol 3-phosphate + H+ → CDPglycerol + Diphosphate | cytosol | 2.7.7.39 | g.207940.CDS.2222 | -
Glycerol-3-Phosphate Dehydrogenase (NAD) | Glycerol 3-phosphate + NAD+ ⇌ Dihydroxyacetone phosphate + H+ + NADH | cytosol | 1.1.1.94 | g.207940.CDS.1878 or g.207940.CDS.1878 | -
Alkaline Phosphatase | Dihydroxyacetone phosphate + H2O → glycerone + phosphate | cytosol | 3.1.3.1 | g.207940.CDS.616 | -
glycerol-3-phosphate dehydrogenase (NADP) | Glycerol 3-phosphate + NADP+ → Dihydroxyacetone phosphate + H+ + NADPH | cytosol | 1.1.1.94 | g.207940.CDS.1878 or g.207940.CDS.1878 | -
glycerol-3-phosphate dehydrogenase (ubiquinone-8) | Glycerol 3-phosphate + Ubiquinone-8 → Dihydroxyacetone phosphate + Ubiquinol-8 | cytosol | 1.1.99.5 | g.207940.CDS.917 | -
glycerol-3-phosphate dehydrogenase (menaquinone-8) | Glycerol 3-phosphate + Menaquinone 8 → Dihydroxyacetone phosphate + Menaquinol 8 | cytosol | 1.1.99.5 | g.207940.CDS.917 | -
glycerol-3-phosphate dehydrogenase (demethylmenaquinone-8) | 2-Demethylmenaquinone 8 + Glycerol 3-phosphate → 2-Demethylmenaquinol 8 + Dihydroxyacetone phosphate | cytosol | 1.1.99.5 | g.207940.CDS.917 | -
glycerol 3 phosphate dehydrogenase FAD irreversible | FAD + Glycerol 3-phosphate → Dihydroxyacetone phosphate + FADH2 | cytosol | - | g.207940.CDS.917 | -
Phosphatidylserine syntase (n-C18:0) | CDP-1,2-dioctadecanoylglycerol + L-serine → CMP + H+ + phosphatidylserine (dioctadecanoyl, n-C18:0) | cytosol | 2.7.8.8 | g.207940.CDS.3670 | -
Phosphatidylserine decarboxylase (n-C18:0) | H+ + phosphatidylserine (dioctadecanoyl, n-C18:0) → CO2 + phosphatidylethanolamine (dioctadecanoyl, n-C18:0) | cytosol | 4.1.1.65 | g.207940.CDS.3835 | -
anteisopentadecanoyl-UDP-glucosyltransferase (monoglucosyl) | 1,2-Dianteisopentadecanoyl-sn-glycerol + UDPglucose ⇌ H+ + Monoglucosyl-1,2 dianteisopentadecanoylglycerol + UDP | cytosol | - | g.207940.CDS.1827 | -
anteisopentadecanoyl-UDP-glucosyltransferase (diglucosyl) | Monoglucosyl-1,2 dianteisopentadecanoylglycerol + UDPglucose ⇌ Diglucosyl-1,2 dianteisopentadecanoylglycerol + H+ + UDP | cytosol | - | g.207940.CDS.1827 | -
apolipoprotein N acyl transferase | Acetyl-CoA + H2O + 2,3,4,5-Tetrahydrodipicolinate ⇌ N Acetyl L 2 amino 6 oxopimelate + CoA | cytosol | 2.3.1.- | g.207940.CDS.186 | -
6-carboxyhexanoate-CoA ligase | ATP + CoA + Pimelate → AMP + Pimeloyl-CoA + Diphosphate | cytosol | 6.2.1.14 | g.207940.CDS.1626 | -
diacylglycerol kinase (n-C12:0) | 1,2-Diacyl-sn-glycerol (didodecanoyl, n-C12:0) + ATP → ADP + H+ + 1,2-didodecanoyl-sn-glycerol 3-phosphate | cytosol | 2.7.1.107 | g.207940.CDS.1930 | -
diacylglycerol kinase (n-C14:0) | 1,2-Diacyl-sn-glycerol (ditetradecanoyl, n-C14:0) + ATP → ADP + H+ + 1,2-ditetradecanoyl-sn-glycerol 3-phosphate | cytosol | 2.7.1.107 | g.207940.CDS.1930 | -
diacylglycerol kinase (n-C14:1) | 1,2-Diacyl-sn-glycerol (ditetradec-7-enoyl, n-C14:1) + ATP → ADP + H+ + 1,2-ditetradec-7-enoyl-sn-glycerol 3-phosphate | cytosol | 2.7.1.107 | g.207940.CDS.1930 | -
diacylglycerol kinase (n-C16:0) | 1,2-Diacyl-sn-glycerol (dihexadecanoyl, n-C16:0) + ATP → ADP + H+ + 1,2-dihexadecanoyl-sn-glycerol 3-phosphate | cytosol | 2.7.1.107 | g.207940.CDS.1930 | -
diacylglycerol kinase (n-C16:1) | 1,2-Diacyl-sn-glycerol (dihexadec-9-enoyl, n-C16:1) + ATP → ADP + H+ + 1,2-dihexadec-9-enoyl-sn-glycerol 3-phosphate | cytosol | 2.7.1.107 | g.207940.CDS.1930 | -
diacylglycerol kinase (n-C18:0) | 1,2-Diacyl-sn-glycerol (dioctadecanoyl, n-C18:0) + ATP → ADP + H+ + 1,2-dioctadecanoyl-sn-glycerol 3-phosphate | cytosol | 2.7.1.107 | g.207940.CDS.1930 | -
diacylglycerol kinase (n-C18:1) | 1,2-Diacyl-sn-glycerol (dioctadec-11-enoyl, n-C18:1) + ATP → ADP + H+ + 1,2-dioctadec-11-enoyl-sn-glycerol 3-phosphate | cytosol | 2.7.1.107 | g.207940.CDS.1930 | -
Glycerophosphodiester Phosphodiesterase (Glycerophosphocholine) | sn-Glycero-3-phosphocholine + H2O → Choline + Glycerol 3-phosphate + H+ | cytosol | 3.1.4.2, 3.1.4.46 | g.207940.CDS.938 or g.207940.CDS.3532 or g.207940.CDS.3260 or g.207940.CDS.646 or g.207940.CDS.2590 | -
anteisopentadecanoyl-Diacylglycerol kinase | 1,2-Dianteisopentadecanoyl-sn-glycerol + ATP → ADP + H+ + 1,2-dianteisopentadecanoyl-sn-glycerol 3-phosphate (12-methyl-tetradecanoyl, anteiso-C15) | cytosol | 2.7.1.107 | g.207940.CDS.1930 | -
isohexadecanoyl-Diacylglycerol kinase | 1,2-Diisohexadecanoyl-sn-glycerol + ATP → ADP + H+ + 1,2-diisohexadecanoyl-sn-glycerol 3-phosphate (14-methyl-pentadecanoyl, iso-C16) | cytosol | 2.7.1.107 | g.207940.CDS.1930 | -
isopentadecanoyl-Diacylglycerol kinase | 1,2-Diisopentadecanoyl-sn-glycerol + ATP → ADP + H+ + 1,2-diisopentadecanoyl-sn-glycerol 3-phosphate (13-methyl-tetradecanoyl, iso-C15) | cytosol | 2.7.1.107 | g.207940.CDS.1930 | -
isotetradecanoyl-Diacylglycerol kinase | 1,2-Diisotetradecanoyl-sn-glycerol + ATP → ADP + H+ + 1,2-diisotetradecanoyl-sn-glycerol 3-phosphate (12-methyl-tridecanoyl, iso-C14) | cytosol | 2.7.1.107 | g.207940.CDS.1930 | -
Lysophospholipase L1 (2-acylglycerophosphoethanolamine, n-C12:0) | 1-Acyl-sn-glycero-3-phosphoethanolamine (n-C12:0) + H2O → laurate + sn-Glycero-3-phosphoethanolamine + H+ | cytosol | 3.1.1.5 | g.207940.CDS.2216 | -
Glycerophosphodiester phosphodiesterase (Glycerophosphoethanolamine) | sn-Glycero-3-phosphoethanolamine + H2O → Ethanolamine + Glycerol 3-phosphate + H+ | cytosol | 3.1.4.46 | g.207940.CDS.646 or g.207940.CDS.2590 or g.207940.CDS.938 or g.207940.CDS.3260 or g.207940.CDS.3532 | -
Lysophospholipase L1 (2-acylglycerophosphoethanolamine, n-C14:0) | 1-Acyl-sn-glycero-3-phosphoethanolamine (n-C14:0) + H2O → sn-Glycero-3-phosphoethanolamine + H+ + tetradecanoate (n-C14:0) | cytosol | 3.1.1.5 | g.207940.CDS.2216 | -
Lysophospholipase L1 (2-acylglycerophosphoethanolamine, n-C14:1) | 1-Acyl-sn-glycero-3-phosphoethanolamine (n-C14:1) + H2O → sn-Glycero-3-phosphoethanolamine + H+ + tetradecenoate (n-C14:1) | cytosol | 3.1.1.5 | g.207940.CDS.2216 | -
Lysophospholipase L1 (2-acylglycerophosphoethanolamine, n-C16:0) | 1-Acyl-sn-glycero-3-phosphoethanolamine (n-C16:0) + H2O → sn-Glycero-3-phosphoethanolamine + H+ + Hexadecanoate (n-C16:0) | cytosol | 3.1.1.5 | g.207940.CDS.2216 | -
Lysophospholipase L1 (2-acylglycerophosphoethanolamine, n-C16:1) | 1-Acyl-sn-glycero-3-phosphoethanolamine (n-C16:1) + H2O → sn-Glycero-3-phosphoethanolamine + H+ + Hexadecenoate (n-C16:1) | cytosol | 3.1.1.5 | g.207940.CDS.2216 | -
Lysophospholipase L1 (2-acylglycerophosphoethanolamine, n-C18:0) | 1-Acyl-sn-glycero-3-phosphoethanolamine (n-C18:0) + H2O → sn-Glycero-3-phosphoethanolamine + H+ + octadecanoate (n-C18:0) | cytosol | 3.1.1.5 | g.207940.CDS.2216 | -
Lysophospholipase L1 (2-acylglycerophosphoethanolamine, n-C18:1) | 1-Acyl-sn-glycero-3-phosphoethanolamine (n-C18:1) + H2O → sn-Glycero-3-phosphoethanolamine + H+ + octadecenoate (n-C18:1) | cytosol | 3.1.1.5 | g.207940.CDS.2216 | -
Lysophospholipase L1 (2-acylglycerophosphoglycerol, n-C12:0) | 1-Acyl-sn-glycero-3-phosphoglycerol (n-C12:0) + H2O → laurate + Glycerophosphoglycerol + H+ | cytosol | 3.1.1.5 | g.207940.CDS.2216 | -
Glycerophosphodiester phosphodiesterase (Glycerophosphoglycerol) | Glycerophosphoglycerol + H2O → Glycerol 3-phosphate + Glycerol + H+ | cytosol | 3.1.4.46 | g.207940.CDS.938 or g.207940.CDS.3260 or g.207940.CDS.3532 or g.207940.CDS.2590 or g.207940.CDS.646 | -
Lysophospholipase L1 (2-acylglycerophosphoglycerol, n-C14:0) | 1-Acyl-sn-glycero-3-phosphoglycerol (n-C14:0) + H2O → Glycerophosphoglycerol + H+ + tetradecanoate (n-C14:0) | cytosol | 3.1.1.5 | g.207940.CDS.2216 | -
Lysophospholipase L1 (2-acylglycerophosphoglycerol, n-C14:1) | 1-Acyl-sn-glycero-3-phosphoglycerol (n-C14:1) + H2O → Glycerophosphoglycerol + H+ + tetradecenoate (n-C14:1) | cytosol | 3.1.1.5 | g.207940.CDS.2216 | -
Lysophospholipase L1 (2-acylglycerophosphoglycerol, n-C16:0) | 1-Acyl-sn-glycero-3-phosphoglycerol (n-C16:0) + H2O → Glycerophosphoglycerol + H+ + Hexadecanoate (n-C16:0) | cytosol | 3.1.1.5 | g.207940.CDS.2216 | -
Lysophospholipase L1 (2-acylglycerophosphoglycerol, n-C16:1) | 1-Acyl-sn-glycero-3-phosphoglycerol (n-C16:1) + H2O → Glycerophosphoglycerol + H+ + Hexadecenoate (n-C16:1) | cytosol | 3.1.1.5 | g.207940.CDS.2216 | -
Lysophospholipase L1 (2-acylglycerophosphoglycerol, n-C18:0) | 1-Acyl-sn-glycero-3-phosphoglycerol (n-C18:0) + H2O → Glycerophosphoglycerol + H+ + octadecanoate (n-C18:0) | cytosol | 3.1.1.5 | g.207940.CDS.2216 | -
Lysophospholipase L1 (2-acylglycerophosphoglycerol, n-C18:1) | 1-Acyl-sn-glycero-3-phosphoglycerol (n-C18:1) + H2O → Glycerophosphoglycerol + H+ + octadecenoate (n-C18:1) | cytosol | 3.1.1.5 | g.207940.CDS.2216 | -
Lysophospholipase L2 (2-acylglycerophosphotidate, n-C12:0) | 2-dodecanoyl-sn-glycerol 3-phosphate + H2O → laurate + Glycerol 3-phosphate + 2 H+ | cytosol | 3.1.1.5 | g.207940.CDS.2216 | -
Lysophospholipase L2 (2-acylglycerophosphotidate, n-C14:0) | 2-tetradecanoyl-sn-glycerol 3-phosphate + H2O → Glycerol 3-phosphate + 2 H+ + tetradecanoate (n-C14:0) | cytosol | 3.1.1.5 | g.207940.CDS.2216 | -
Lysophospholipase L2 (2-acylglycerophosphotidate, n-C14:1) | 2-tetradec-7-enoyl-sn-glycerol 3-phosphate + H2O → Glycerol 3-phosphate + 2 H+ + tetradecenoate (n-C14:1) | cytosol | 3.1.1.5 | g.207940.CDS.2216 | -
Lysophospholipase L2 (2-acylglycerophosphotidate, n-C16:0) | 2-hexadecanoyl-sn-glycerol 3-phosphate + H2O → Glycerol 3-phosphate + 2 H+ + Hexadecanoate (n-C16:0) | cytosol | 3.1.1.5 | g.207940.CDS.2216 | -
Lysophospholipase L2 (2-acylglycerophosphotidate, n-C16:1) | 2-hexadec-9-enoyl-sn-glycerol 3-phosphate + H2O → Glycerol 3-phosphate + 2 H+ + Hexadecenoate (n-C16:1) | cytosol | 3.1.1.5 | g.207940.CDS.2216 | -
Lysophospholipase L2 (2-acylglycerophosphotidate, n-C18:0) | 2-octadecanoyl-sn-glycerol 3-phosphate + H2O → Glycerol 3-phosphate + 2 H+ + octadecanoate (n-C18:0) | cytosol | 3.1.1.5 | g.207940.CDS.2216 | -
Lysophospholipase L2 (2-acylglycerophosphotidate, n-C18:1) | 2-octadec-11-enoyl-sn-glycerol 3-phosphate + H2O → Glycerol 3-phosphate + 2 H+ + octadecenoate (n-C18:1) | cytosol | 3.1.1.5 | g.207940.CDS.2216 | -
Lysophospholipase L2 (2-acylglycerophosphoethanolamine, n-C12:0) | 2-Acyl-sn-glycero-3-phosphoethanolamine (n-C12:0) + H2O → laurate + sn-Glycero-3-phosphoethanolamine + H+ | cytosol | 3.1.1.5 | g.207940.CDS.2216 | -
Lysophospholipase L2 (2-acylglycerophosphoethanolamine, n-C14:0) | 2-Acyl-sn-glycero-3-phosphoethanolamine (n-C14:0) + H2O → sn-Glycero-3-phosphoethanolamine + H+ + tetradecanoate (n-C14:0) | cytosol | 3.1.1.5 | g.207940.CDS.2216 | -
Lysophospholipase L2 (2-acylglycerophosphoethanolamine, n-C14:1) | 2-Acyl-sn-glycero-3-phosphoethanolamine (n-C14:1) + H2O → sn-Glycero-3-phosphoethanolamine + H+ + tetradecenoate (n-C14:1) | cytosol | 3.1.1.5 | g.207940.CDS.2216 | -
Lysophospholipase L2 (2-acylglycerophosphoethanolamine, n-C16:0) | 2-Acyl-sn-glycero-3-phosphoethanolamine (n-C16:0) + H2O → sn-Glycero-3-phosphoethanolamine + H+ + Hexadecanoate (n-C16:0) | cytosol | 3.1.1.5 | g.207940.CDS.2216 | -
Lysophospholipase L2 (2-acylglycerophosphoethanolamine, n-C16:1) | 2-Acyl-sn-glycero-3-phosphoethanolamine (n-C16:1) + H2O → sn-Glycero-3-phosphoethanolamine + H+ + Hexadecenoate (n-C16:1) | cytosol | 3.1.1.5 | g.207940.CDS.2216 | -
Lysophospholipase L2 (2-acylglycerophosphoethanolamine, n-C18:0) | 2-Acyl-sn-glycero-3-phosphoethanolamine (n-C18:0) + H2O → sn-Glycero-3-phosphoethanolamine + H+ + octadecanoate (n-C18:0) | cytosol | 3.1.1.5 | g.207940.CDS.2216 | -
Lysophospholipase L2 (2-acylglycerophosphoethanolamine, n-C18:1) | 2-Acyl-sn-glycero-3-phosphoethanolamine (n-C18:1) + H2O → sn-Glycero-3-phosphoethanolamine + H+ + octadecenoate (n-C18:1) | cytosol | 3.1.1.5 | g.207940.CDS.2216 | -
Lysophospholipase L2 (2-acylglycerophosphoglycerol, n-C12:0) | 2-Acyl-sn-glycero-3-phosphoglycerol (n-C12:0) + H2O → laurate + Glycerophosphoglycerol + H+ | cytosol | 3.1.1.5 | g.207940.CDS.2216 | -
Lysophospholipase L2 (2-acylglycerophosphoglycerol, n-C14:0) | 2-Acyl-sn-glycero-3-phosphoglycerol (n-C14:0) + H2O → Glycerophosphoglycerol + H+ + tetradecanoate (n-C14:0) | cytosol | 3.1.1.5 | g.207940.CDS.2216 | -
Lysophospholipase L2 (2-acylglycerophosphoglycerol, n-C14:1) | 2-Acyl-sn-glycero-3-phosphoglycerol (n-C14:1) + H2O → Glycerophosphoglycerol + H+ + tetradecenoate (n-C14:1) | cytosol | 3.1.1.5 | g.207940.CDS.2216 | -
Lysophospholipase L2 (2-acylglycerophosphoglycerol, n-C16:0) | 2-Acyl-sn-glycero-3-phosphoglycerol (n-C16:0) + H2O → Glycerophosphoglycerol + H+ + Hexadecanoate (n-C16:0) | cytosol | 3.1.1.5 | g.207940.CDS.2216 | -
Lysophospholipase L2 (2-acylglycerophosphoglycerol, n-C16:1) | 2-Acyl-sn-glycero-3-phosphoglycerol (n-C16:1) + H2O → Glycerophosphoglycerol + H+ + Hexadecenoate (n-C16:1) | cytosol | 3.1.1.5 | g.207940.CDS.2216 | -
Lysophospholipase L2 (2-acylglycerophosphoglycerol, n-C18:0) | 2-Acyl-sn-glycero-3-phosphoglycerol (n-C18:0) + H2O → Glycerophosphoglycerol + H+ + octadecanoate (n-C18:0) | cytosol | 3.1.1.5 | g.207940.CDS.2216 | -
Lysophospholipase L2 (2-acylglycerophosphoglycerol, n-C18:1) | 2-Acyl-sn-glycero-3-phosphoglycerol (n-C18:1) + H2O → Glycerophosphoglycerol + H+ + octadecenoate (n-C18:1) | cytosol | 3.1.1.5 | g.207940.CDS.2216 | -
Phosphoethanolamine Cytidyltransferase | CTP + O-phosphonatoethanaminium(1-) + H+ → CDP-ethanolamine(1-) + Diphosphate | cytosol | 2.7.7.14 | g.207940.CDS.1158 | -